Aminoacyl-tRNA synthetases in Proteus mirabilis HI4320

Genome GCF_000069965.1 (Gammaproteobacteria); 20 of 26 orthologous groups present.

- AlaS, Alanyl-tRNA synthetase (COG0013; EC 6.1.1.7): PMI_RS01800 (WP_004244779.1, 875 aa)
  tRNA(Ala) + L-alanine + ATP = L-alanyl-tRNA(Ala) + AMP + diphosphate
- AsnS, Aspartyl/asparaginyl-tRNA synthetase (COG0017; EC 6.1.1.22): PMI_RS03765 (WP_004244664.1, 466 aa)
  tRNA(Asn) + L-asparagine + ATP = L-asparaginyl-tRNA(Asn) + AMP + diphosphate + H(+)
- ArgS, Arginyl-tRNA synthetase (COG0018; EC 6.1.1.19): PMI_RS05350 (WP_012367856.1, 576 aa)
  tRNA(Arg) + L-arginine + ATP = L-arginyl-tRNA(Arg) + AMP + diphosphate
- AspS, Aspartyl-tRNA synthetase (COG0173; EC 6.1.1.12): PMI_RS05390 (WP_004247980.1, 594 aa)
  tRNA(Asp) + L-aspartate + ATP = L-aspartyl-tRNA(Asp) + AMP + diphosphate
- CysS, Cysteinyl-tRNA synthetase (COG0215; EC 6.1.1.16): PMI_RS10635 (WP_004244247.1, 463 aa)
  tRNA(Cys) + L-cysteine + ATP = L-cysteinyl-tRNA(Cys) + AMP + diphosphate
- GlyS, Glycyl-tRNA synthetase beta subunit (COG0751; EC 6.1.1.14): PMI_RS14110 (WP_012368525.1, 690 aa)
  tRNA(Gly) + glycine + ATP = glycyl-tRNA(Gly) + AMP + diphosphate
- GlyQ, Glycyl-tRNA synthetase alpha subunit (COG0752; EC 6.1.1.14): PMI_RS14105 (WP_004246832.1, 301 aa)
  tRNA(Gly) + glycine + ATP = glycyl-tRNA(Gly) + AMP + diphosphate
- HisS, Histidyl-tRNA synthetase (COG0124; EC 6.1.1.21): PMI_RS09100 (WP_004243819.1, 427 aa)
  tRNA(His) + L-histidine + ATP = L-histidyl-tRNA(His) + AMP + diphosphate + H(+)
- IleS, Isoleucyl-tRNA synthetase (COG0060; EC 6.1.1.5): PMI_RS00075 (WP_004248968.1, 936 aa)
  tRNA(Ile) + L-isoleucine + ATP = L-isoleucyl-tRNA(Ile) + AMP + diphosphate
- LeuS, Leucyl-tRNA synthetase (COG0495; EC 6.1.1.4): PMI_RS02135 (WP_004247439.1, 860 aa)
  tRNA(Leu) + L-leucine + ATP = L-leucyl-tRNA(Leu) + AMP + diphosphate
- LysU, Lysyl-tRNA synthetase (class II) (COG1190; EC 6.1.1.6): PMI_RS09900 (WP_004244024.1, 504 aa)
  tRNA(Lys) + L-lysine + ATP = L-lysyl-tRNA(Lys) + AMP + diphosphate
- MetG, Methionyl-tRNA synthetase (COG0143; EC 6.1.1.10): PMI_RS03185 (WP_004252094.1, 675 aa)
  tRNA(Met) + L-methionine + ATP = L-methionyl-tRNA(Met) + AMP + diphosphate
- PheS, Phenylalanyl-tRNA synthetase alpha subunit (COG0016; EC 6.1.1.20): PMI_RS05045 (WP_004242610.1, 327 aa)
  tRNA(Phe) + L-phenylalanine + ATP = L-phenylalanyl-tRNA(Phe) + AMP + diphosphate + H(+)
- PheT, Phenylalanyl-tRNA synthetase beta subunit (COG0072; EC 6.1.1.20): PMI_RS05050 (WP_012367834.1, 795 aa)
  tRNA(Phe) + L-phenylalanine + ATP = L-phenylalanyl-tRNA(Phe) + AMP + diphosphate + H(+)
- ProS, Prolyl-tRNA synthetase (COG0442; EC 6.1.1.15): PMI_RS11180 (WP_004245451.1, 571 aa)
  tRNA(Pro) + L-proline + ATP = L-prolyl-tRNA(Pro) + AMP + diphosphate
- SerS, Seryl-tRNA synthetase (COG0172; EC 6.1.1.11): PMI_RS03445 (WP_004244571.1, 429 aa)
  (1) tRNA(Ser) + L-serine + ATP = L-seryl-tRNA(Ser) + AMP + diphosphate + H(+). (2) tRNA(Sec) + L-serine + ATP = L-seryl-tRNA(Sec) + AMP + diphosphate + H(+)
- TrpS, Tryptophanyl-tRNA synthetase (COG0180; EC 6.1.1.2): PMI_RS08460 (WP_012368094.1, 339 aa), PMI_RS15000 (WP_004246627.1, 342 aa)
  tRNA(Trp) + L-tryptophan + ATP = L-tryptophyl-tRNA(Trp) + AMP + diphosphate + H(+)
- TyrS, Tyrosyl-tRNA synthetase (COG0162; EC 6.1.1.1): PMI_RS06695 (WP_004248155.1, 424 aa)
  tRNA(Tyr) + L-tyrosine + ATP = L-tyrosyl-tRNA(Tyr) + AMP + diphosphate + H(+)
- ThrS, Threonyl-tRNA synthetase (COG0441; EC 6.1.1.3): PMI_RS05025 (WP_004242605.1, 642 aa)
  tRNA(Thr) + L-threonine + ATP = L-threonyl-tRNA(Thr) + AMP + diphosphate + H(+)
- ValS, Valyl-tRNA synthetase (COG0525; EC 6.1.1.9): PMI_RS17255 (WP_004252953.1, 962 aa)
  tRNA(Val) + L-valine + ATP = L-valyl-tRNA(Val) + AMP + diphosphate
Not found in this genome: GatA (COG0154), GatB (COG0064), GatC (COG0721), GRS1 (COG0423), LysS (COG1384), SepRS (COG2024)
